Protein homeostasis > ubiquitin-proteasome system > ubiquitin-fold protein conjugation > ubiquitin conjugation (ubiquitylation) > ubiquitin-ligase E3 activities > RING-domain E3 ligase activities > RING-H2-class ligase activities > ubiquitin protein ligase (BRH)
Zea mays, MapMan bin assignment (MapMan store resource 537)

Identifier: 19.2.2.1.4.3.3.8
Parent bin: Protein homeostasis > ubiquitin-proteasome system > ubiquitin-fold protein conjugation > ubiquitin conjugation (ubiquitylation) > ubiquitin-ligase E3 activities > RING-domain E3 ligase activities > RING-H2-class ligase activities

Genes assigned to this bin (4):
- LOC100280826 (RING zinc finger protein-like)
- LOC100284422 (RING zinc finger protein-like)
- LOC100284526 (RING zinc finger protein-like)
- LOC103641943 (E3 ubiquitin-protein ligase RHA1B)
